Organism: Shewanella woodyi ATCC 51908. Proteins placed by automatic annotation (unreviewed entries).

Sub-pathway: glycolate from 2-phosphoglycolate
Step 1 of 1: phosphoglycolate phosphatase (EC 3.1.3.18). Genes: gph (Swoo_0347, B1KP78)
  2-phosphoglycolate + H2O = glycolate + phosphate [RHEA:14369]

Pathway: glycolate biosynthesis (organic acid metabolism) in Shewanella woodyi ATCC 51908.
